Transport, periplasmatic in Campylobacter hominis ATCC BAA 381
Subsystem of AGORA2 Campylobacter hominis ATCC BAA 381, a genome-scale metabolic model of Campylobacter hominis ATCC BAA 381, version 2.01. It holds 123 reactions.

1. 2-Demethylmenaquinone 8 diffusion extracellular to periplasm
   2-Demethylmenaquinone 8 [extracellular space] <=> 2-Demethylmenaquinone 8 [periplasm]

2. 2-Demethylmenaquinone 8 uptake via ABC transporter, periplasmatic
   2-Demethylmenaquinone 8 [periplasm] + ATP [cytosol] + H2O [cytosol] => 2-Demethylmenaquinone 8 [cytosol] + ADP [cytosol] + H+ [cytosol] + phosphate [cytosol]

3. acetate diffusion extracellular to periplasm
   Acetate [extracellular space] <=> Acetate [periplasm]

4. acetate transporter, periplasmatic
   Acetate [periplasm] <=> Acetate [cytosol]

5. L-asparagine diffusion extracellular to periplasm
   L-asparagine [extracellular space] <=> L-asparagine [periplasm]

6. L-asparagine reversible transport via proton symport, periplasmatic
   L-asparagine [periplasm] + H+ [periplasm] <=> L-asparagine [cytosol] + H+ [cytosol]

7. L-aspartate diffusion extracellular to periplasm
   L-aspartate [extracellular space] <=> L-aspartate [periplasm]

8. L-asparate transport via proton symport (3 H), periplasmatic
   L-aspartate [periplasm] + 3 H+ [periplasm] => L-aspartate [cytosol] + 3 H+ [cytosol]

9. Benzamide transport via proton symport, periplasm
   Benzamide [periplasm] + H+ [periplasm] <=> Benzamide [cytosol] + H+ [cytosol]

10. beta-glucuronidase reaction product export Benzoate, periplasmatic
   benzoate [cytosol] => benzoate [periplasm]

11. benzoate diffusion extracellular to periplasm
   benzoate [extracellular space] <=> benzoate [periplasm]

12. calcium(2+) diffusion extracellular to periplasm, EC 3.6.3.8
   calcium(2+) [extracellular space] <=> calcium(2+) [periplasm]

13. Calcium transport via proton antiport, irreversible, periplasmatic
   calcium(2+) [periplasm] + H+ [cytosol] => calcium(2+) [cytosol] + H+ [periplasm]

14. cadmium transport out via ABC system, periplasmatic
   ATP [cytosol] + Cadmium [cytosol] + H2O [cytosol] => ADP [cytosol] + Cadmium [periplasm] + H+ [cytosol] + phosphate [cytosol]

15. Cadmium diffusion extracellular to periplasm
   Cadmium [extracellular space] <=> Cadmium [periplasm]

16. L-cysteinylglycine diffusion extracellular to periplasm
   L-cysteinylglycine [extracellular space] <=> L-cysteinylglycine [periplasm]

17. Cys-Gly Transport in via Proton Symport, periplasmatic
   L-cysteinylglycine [periplasm] + 2 H+ [periplasm] => L-cysteinylglycine [cytosol] + 2 H+ [cytosol]

18. Choline diffusion extracellular to periplasm
   Choline [extracellular space] <=> Choline [periplasm]

19. choline transport via proton symport, reversible, periplasmatic
   Choline [periplasm] + H+ [periplasm] <=> Choline [cytosol] + H+ [cytosol]

20. Chloride diffusion extracellular to periplasm
   Chloride [extracellular space] <=> Chloride [periplasm]

21. Major Facilitator(MFS) TCDB:2.A.1.14.6, periplasmatic
   Chloride [periplasm] <=> Chloride [cytosol]

22. carbon dioxide diffusion extracellular to periplasm
   CO2 [extracellular space] <=> CO2 [periplasm]

23. CO2 Transporter via Diffusion, periplasmatic
   CO2 [periplasm] <=> CO2 [cytosol]

24. Co2+ diffusion extracellular to periplasm
   Co2+ [extracellular space] <=> Co2+ [periplasm]

25. cobalt transport in/out via permease (no H+), periplasmatic
   Co2+ [cytosol] <=> Co2+ [periplasm]

26. Cu2+ diffusion extracellular to periplasm
   Cu2+ [extracellular space] <=> Cu2+ [periplasm]

27. Copper transport via ABC system, periplasmatic
   ATP [cytosol] + Cu2+ [periplasm] + H2O [cytosol] => ADP [cytosol] + Cu2+ [cytosol] + H+ [cytosol] + phosphate [cytosol]

28. Copper export via ATPase, periplasmatic
   ATP [cytosol] + Cu2+ [cytosol] + H2O [cytosol] => ADP [cytosol] + Cu2+ [periplasm] + H+ [cytosol] + phosphate [cytosol]

29. Cytidine diffusion extracellular to periplasm
   Cytidine [extracellular space] <=> Cytidine [periplasm]

30. Cytidine Transport in via Proton Symport, Reversible, periplasmatic
   Cytidine [periplasm] + H+ [periplasm] <=> Cytidine [cytosol] + H+ [cytosol]

31. Dimethyl sulfoxide diffusion extracellular to periplasm
   Dimethyl sulfoxide [extracellular space] <=> Dimethyl sulfoxide [periplasm]

32. Dimethyl sulfide diffusion extracellular to periplasm
   Dimethyl sulfide [extracellular space] <=> Dimethyl sulfide [periplasm]

33. Fe2+ diffusion extracellular to periplasm
   Fe2+ [extracellular space] <=> Fe2+ [periplasm]

34. iron (II) transport via ABC system, periplasmatic
   ATP [cytosol] + Fe2+ [periplasm] + H2O [cytosol] => ADP [cytosol] + Fe2+ [cytosol] + H+ [cytosol] + phosphate [cytosol]

35. Fe3+ diffusion extracellular to periplasm
   Fe3+ [extracellular space] <=> Fe3+ [periplasm]

36. iron (III) transport via ABC system, periplasmatic, EC 3.6.3.30
   ATP [cytosol] + Fe3+ [periplasm] + H2O [cytosol] => ADP [cytosol] + Fe3+ [cytosol] + H+ [cytosol] + phosphate [cytosol]

37. Fumarate diffusion extracellular to periplasm
   Fumarate [extracellular space] <=> Fumarate [periplasm]

38. fumarate reversible transport via symport, periplasmatic
   Fumarate [periplasm] + H+ [periplasm] <=> Fumarate [cytosol] + H+ [cytosol]

39. L-glutamate diffusion extracellular to periplasm
   L-glutamate [extracellular space] <=> L-glutamate [periplasm]

40. L-glutamate transport via proton symport, reversible, periplasmatic
   L-glutamate [periplasm] + H+ [periplasm] <=> L-glutamate [cytosol] + H+ [cytosol]

41. Major Facilitator (Mfs) Tcdb:2.A.18.6.3, periplasmatic
   L-glutamate [periplasm] + Sodium [periplasm] => L-glutamate [cytosol] + Sodium [cytosol]

42. Water diffusion extracellular to periplasm
   H2O [extracellular space] <=> H2O [periplasm]

43. H2O Transport via Diffusion, periplasmatic
   H2O [periplasm] <=> H2O [cytosol]

44. Hexadecanoate (n-C16:0) diffusion extracellular to periplasm
   Hexadecanoate (n-C16:0) [extracellular space] <=> Hexadecanoate (n-C16:0) [periplasm]

45. Hexadecanoate transport via proton symport, periplasmatic
   H+ [periplasm] + Hexadecanoate (n-C16:0) [periplasm] => H+ [cytosol] + Hexadecanoate (n-C16:0) [cytosol]

46. Mercury (Hg+2) ABC transporter, periplasmatic
   ATP [cytosol] + H2O [cytosol] + Hg2+ [cytosol] => ADP [cytosol] + H+ [cytosol] + Hg2+ [periplasm] + phosphate [cytosol]

47. Hg2+ diffusion extracellular to periplasm
   Hg2+ [extracellular space] <=> Hg2+ [periplasm]

48. proton diffusion extracellular to periplasm
   H+ [extracellular space] <=> H+ [periplasm]

49. L-isoleucine diffusion extracellular to periplasm
   L-isoleucine [extracellular space] <=> L-isoleucine [periplasm]

50. L-isoleucine reversible transport via proton symport, periplasmatic
   H+ [periplasm] + L-isoleucine [periplasm] <=> H+ [cytosol] + L-isoleucine [cytosol]

51. potassium diffusion extracellular to periplasm
   potassium [extracellular space] <=> potassium [periplasm]

52. potassium transport via uniport reversible (facilitated diffusion), periplasmatic
   potassium [periplasm] <=> potassium [cytosol]

53. L-leucine diffusion extracellular to periplasm
   L-leucine [extracellular space] <=> L-leucine [periplasm]

54. L-leucine reversible transport via proton symport, periplasmatic
   H+ [periplasm] + L-leucine [periplasm] <=> H+ [cytosol] + L-leucine [cytosol]

55. L-lysine diffusion extracellular to periplasm
   L-lysine [extracellular space] <=> L-lysine [periplasm]

56. L-lysine transport out via proton antiport reversible, periplasmatic
   H+ [periplasm] + L-lysine [cytosol] <=> H+ [cytosol] + L-lysine [periplasm]

57. (S)-malate(2-) diffusion extracellular to periplasm
   L-malate [extracellular space] <=> L-malate [periplasm]

58. L-malate reversible transport via proton symport, periplasmatic
   H+ [periplasm] + L-malate [periplasm] <=> H+ [cytosol] + L-malate [cytosol]

59. L-methionine-R-sulfoxide diffusion extracellular to periplasm
   L-methionine-R-sulfoxide [extracellular space] <=> L-methionine-R-sulfoxide [periplasm]

60. L-methionine R-oxide transport via ABC system, periplasmatic
   ATP [cytosol] + H2O [cytosol] + L-methionine-R-sulfoxide [periplasm] => ADP [cytosol] + H+ [cytosol] + L-methionine-R-sulfoxide [cytosol] + phosphate [cytosol]

61. L-Methionine Sulfoxide diffusion extracellular to periplasm
   L-Methionine Sulfoxide [extracellular space] <=> L-Methionine Sulfoxide [periplasm]

62. L-methionine S-oxide transport via ABC system, periplasmatic
   ATP [cytosol] + H2O [cytosol] + L-Methionine Sulfoxide [periplasm] => ADP [cytosol] + H+ [cytosol] + L-Methionine Sulfoxide [cytosol] + phosphate [cytosol]

63. D-Methionine diffusion extracellular to periplasm
   D-Methionine [extracellular space] <=> D-Methionine [periplasm]

64. D-methionine transport via ABC system, periplasmatic
   ATP [cytosol] + H2O [cytosol] + D-Methionine [periplasm] => ADP [cytosol] + H+ [cytosol] + D-Methionine [cytosol] + phosphate [cytosol]

65. L-methionine diffusion extracellular to periplasm
   L-methionine [extracellular space] <=> L-methionine [periplasm]

66. magnesium diffusion extracellular to periplasm
   magnesium [extracellular space] <=> magnesium [periplasm]

67. magnesium transport via ABC system, periplasmatic
   ATP [cytosol] + H2O [cytosol] + magnesium [periplasm] => ADP [cytosol] + H+ [cytosol] + magnesium [cytosol] + phosphate [cytosol]

68. Menaquinone Secretion/ Uptake (Menaquinone 8), periplasmatic
   Menaquinone 8 [cytosol] <=> Menaquinone 8 [periplasm]

69. Menaquinone 8 diffusion extracellular to periplasm
   Menaquinone 8 [extracellular space] <=> Menaquinone 8 [periplasm]

70. Mn2+ diffusion extracellular to periplasm
   Mn2+ [extracellular space] <=> Mn2+ [periplasm]

71. manganese transport in via proton symport, periplasmatic
   H+ [periplasm] + Mn2+ [periplasm] => H+ [cytosol] + Mn2+ [cytosol]

72. Sodium diffusion extracellular to periplasm
   Sodium [extracellular space] <=> Sodium [periplasm]

73. Nicotinic acid transport by proton symport reversible, periplasmatic
   H+ [cytosol] + Nicotinate [cytosol] <=> H+ [periplasm] + Nicotinate [periplasm]

74. Nicotinate diffusion extracellular to periplasm
   Nicotinate [extracellular space] <=> Nicotinate [periplasm]

75. Sodium Proton Antiporter (H:Na Is 1:1), periplasmatic
   H+ [periplasm] + Sodium [cytosol] <=> H+ [cytosol] + Sodium [periplasm]

76. Transport of Ammonium ion, periplasmatic
   Ammonium [periplasm] <=> Ammonium [cytosol]

77. Ammonium diffusion extracellular to periplasm
   Ammonium [extracellular space] <=> Ammonium [periplasm]

78. Nitrite diffusion extracellular to periplasm
   Nitrite [extracellular space] <=> Nitrite [periplasm]

79. Nitrate diffusion extracellular to periplasm
   Nitrate [extracellular space] <=> Nitrate [periplasm]

80. O2 diffusion extracellular to periplasm
   O2 [extracellular space] <=> O2 [periplasm]

81. O2 Transport (Diffusion), periplasmatic
   O2 [periplasm] <=> O2 [cytosol]

82. octadecanoate (n-C18:0) diffusion extracellular to periplasm
   octadecanoate (n-C18:0) [extracellular space] <=> octadecanoate (n-C18:0) [periplasm]

83. Octadecanoate transport via proton symport, periplasmatic
   H+ [periplasm] + octadecanoate (n-C18:0) [periplasm] => H+ [cytosol] + octadecanoate (n-C18:0) [cytosol]

84. Lead diffusion extracellular to periplasm
   Lead [extracellular space] <=> Lead [periplasm]

85. Lead (Pb+2) ABC transporter, periplasmatic
   ATP [cytosol] + H2O [cytosol] + Lead [cytosol] => ADP [cytosol] + H+ [cytosol] + Lead [periplasm] + phosphate [cytosol]

86. p-Cresol diffusion extracellular to periplasm
   p-Cresol [extracellular space] <=> p-Cresol [periplasm]

87. p-cresol transport via proton symport, periplasmatic
   H+ [periplasm] + p-Cresol [periplasm] <=> H+ [cytosol] + p-Cresol [cytosol]

88. Pimelate diffusion extracellular to periplasm
   Pimelate [extracellular space] <=> Pimelate [periplasm]

89. pimelate transport via diffusion, reversible, periplasmatic
   Pimelate [periplasm] <=> Pimelate [cytosol]

90. phosphate transport via ABC system, periplasmatic
   ATP [cytosol] + H2O [cytosol] + phosphate [periplasm] => ADP [cytosol] + H+ [cytosol] + 2 phosphate [cytosol]

91. PIt6b irreversible, periplasmatic
   H+ [periplasm] + phosphate [periplasm] => H+ [cytosol] + phosphate [cytosol]

92. PIt7ir, periplasmatic
   3 Sodium [periplasm] + phosphate [periplasm] => 3 Sodium [cytosol] + phosphate [cytosol]

93. hydrogenphosphate diffusion extracellular to periplasm
   phosphate [extracellular space] <=> phosphate [periplasm]

94. (R)-Pantothenate diffusion extracellular to periplasm
   (R)-Pantothenate [extracellular space] <=> (R)-Pantothenate [periplasm]

95. Pantothenate sodium symporter, periplasmatic
   Sodium [periplasm] + (R)-Pantothenate [periplasm] => Sodium [cytosol] + (R)-Pantothenate [cytosol]

96. Diphosphate export via proton symport, periplasmatic
   H+ [cytosol] + Diphosphate [cytosol] => H+ [periplasm] + Diphosphate [periplasm]

97. Diphosphate diffusion extracellular to periplasm
   Diphosphate [extracellular space] <=> Diphosphate [periplasm]

98. L-proline diffusion extracellular to periplasm
   L-proline [extracellular space] <=> L-proline [periplasm]

99. proline transporter, periplasmatic
   Sodium [periplasm] + L-proline [periplasm] <=> Sodium [cytosol] + L-proline [cytosol]

100. Pyridoxal diffusion extracellular to periplasm
   Pyridoxal [extracellular space] <=> Pyridoxal [periplasm]

101. Transport of Pyridoxal , periplasmatic
   Pyridoxal [periplasm] <=> Pyridoxal [cytosol]

102. pyruvate diffusion extracellular to periplasm
   Pyruvate [extracellular space] <=> Pyruvate [periplasm]

103. Transport of Pyruvate Reversible via Proton Symport, periplasmatic
   H+ [periplasm] + Pyruvate [periplasm] <=> H+ [cytosol] + Pyruvate [cytosol]

104. L-serine diffusion extracellular to periplasm
   L-serine [extracellular space] <=> L-serine [periplasm]

105. Major Facilitator (Mfs) Tcdb:2.A.18.8.1, periplasmatic
   H+ [periplasm] + L-serine [periplasm] => H+ [cytosol] + L-serine [cytosol]

106. Major Facilitator (Mfs) Tcdb:2.A.1.44.1, periplasmatic
   L-serine [periplasm] <=> L-serine [cytosol]

107. sulfate diffusion extracellular to periplasm
   sulfate [extracellular space] <=> sulfate [periplasm]

108. sulfate transport in via proton symport, periplasmatic
   H+ [periplasm] + sulfate [periplasm] <=> H+ [cytosol] + sulfate [cytosol]

109. Spermidine diffusion extracellular to periplasm
   Spermidine [extracellular space] <=> Spermidine [periplasm]

110. spermidine transport via ABC system, periplasmatic, EC 3.6.3.31
   ATP [cytosol] + H2O [cytosol] + Spermidine [periplasm] => ADP [cytosol] + H+ [cytosol] + phosphate [cytosol] + Spermidine [cytosol]

111. Succinate diffusion extracellular to periplasm
   Succinate [extracellular space] <=> Succinate [periplasm]

112. Succintate transport via proton symport (3 H), periplasmatic
   3 H+ [periplasm] + Succinate [periplasm] => 3 H+ [cytosol] + Succinate [cytosol]

113. succinate transport via proton symport, periplasmatic
   H+ [periplasm] + Succinate [periplasm] <=> H+ [cytosol] + Succinate [cytosol]

114. Thiamin diffusion extracellular to periplasm
   Thiamin [extracellular space] <=> Thiamin [periplasm]

115. thiamine transport via ABC system, periplasmatic
   ATP [cytosol] + H2O [cytosol] + Thiamin [periplasm] => ADP [cytosol] + H+ [cytosol] + phosphate [cytosol] + Thiamin [cytosol]

116. Trimethylamine N-oxide diffusion extracellular to periplasm
   Trimethylamine N-oxide [extracellular space] <=> Trimethylamine N-oxide [periplasm]

117. trimethylamine diffusion extracellular to periplasm
   trimethylamine [extracellular space] <=> trimethylamine [periplasm]

118. tetradecanoate (n-C14:0) diffusion extracellular to periplasm
   tetradecanoate (n-C14:0) [extracellular space] <=> tetradecanoate (n-C14:0) [periplasm]

119. Tetradecanoate transport via proton symport, periplasmatic
   H+ [periplasm] + tetradecanoate (n-C14:0) [periplasm] => H+ [cytosol] + tetradecanoate (n-C14:0) [cytosol]

120. L-valine diffusion extracellular to periplasm
   L-valine [extracellular space] <=> L-valine [periplasm]

121. L-valine reversible transport via proton symport, periplasmatic
   H+ [periplasm] + L-valine [periplasm] <=> H+ [cytosol] + L-valine [cytosol]

122. Zinc diffusion extracellular to periplasm
   Zinc [extracellular space] <=> Zinc [periplasm]

123. zinc transport via ABC system, periplasmatic, EC 3.6.3.5
   ATP [cytosol] + H2O [cytosol] + Zinc [periplasm] => ADP [cytosol] + H+ [cytosol] + phosphate [cytosol] + Zinc [cytosol]